EMBL GEMs Ponticaulis koreensis DSM 19734: Glycerophospholipid metabolism
Organism: Ponticaulis koreensis DSM 19734
116 reactions and 16 genes.
The model file names no subsystems; reactions are grouped by the subsystem or pathway that their identifiers have in BiGG, VMH, KEGG or MetaCyc, so a group may be only a fragment of its pathway.

1. Acyl-(acyl carrier protein):phosphate acyltransferase (C12:0)
   Dodecanoyl-ACP (n-C12:0ACP) + H+ + Phosphate → Acyl carrier protein + Dodecanoly-phosphate (n-C12:0)  (cytosol)
   Genes: WP_022695334.1 or (WP_022695231.1 and WP_022695334.1)

2. Acyl-phosphate:glycerol-3-phosphate acyltransferase (C12:0)
   Dodecanoly-phosphate (n-C12:0) + Glycerol 3-phosphate → 1-dodecanoyl-sn-glycerol 3-phosphate + H+ + Phosphate  (cytosol)
   Genes: WP_022695241.1

3. 1-tetradecanoyl-sn-glycerol 3-phosphate O-acyltransferase (n-C12:0), EC 2.3.1.51
   1-dodecanoyl-sn-glycerol 3-phosphate + Dodecanoyl-ACP (n-C12:0ACP) → Acyl carrier protein + 1,2-didodecanoyl-sn-glycerol 3-phosphate  (cytosol)
   Genes: WP_081648712.1

4. CDP-diacylglycerol synthetase (n-C12:0), EC 2.7.7.41
   CTP + H+ + 1,2-didodecanoyl-sn-glycerol 3-phosphate → CDP-1,2-didodecanoylglycerol + Diphosphate  (cytosol)
   Genes: WP_081648820.1

5. Phosphatidylglycerol synthase (n-C12:0), EC 2.7.8.5
   CDP-1,2-didodecanoylglycerol + Glycerol 3-phosphate → CMP + H+ + Phosphatidylglycerophosphate (didodecanoyl, n-C12:0)  (cytosol)
   Genes: WP_081648752.1

6. Phosphatidylserine syntase (n-C12:0), EC 2.7.8.8
   CDP-1,2-didodecanoylglycerol + L-Serine → CMP + H+ + Phosphatidylserine (didodecanoyl, n-C12:0)  (cytosol)

7. Phosphatidylserine decarboxylase (n-C12:0), EC 4.1.1.65
   H+ + Phosphatidylserine (didodecanoyl, n-C12:0) → CO2 + Phosphatidylethanolamine (didodecanoyl, n-C12:0)  (cytosol)

8. Acyl-(acyl carrier protein):phosphate acyltransferase (C14:0)
   H+ + Myristoyl-ACP (n-C14:0ACP) + Phosphate → Acyl carrier protein + Tetradecanoyl-phosphate (n-C14:0)  (cytosol)
   Genes: WP_022695334.1 or (WP_022695231.1 and WP_022695334.1)

9. Acyl-phosphate:glycerol-3-phosphate acyltransferase (C14:0)
   Glycerol 3-phosphate + Tetradecanoyl-phosphate (n-C14:0) → 1-tetradecanoyl-sn-glycerol 3-phosphate + H+ + Phosphate  (cytosol)
   Genes: WP_022695241.1

10. 1-tetradecanoyl-sn-glycerol 3-phosphate O-acyltransferase (n-C14:0), EC 2.3.1.51
   1-tetradecanoyl-sn-glycerol 3-phosphate + Myristoyl-ACP (n-C14:0ACP) → Acyl carrier protein + 1,2-ditetradecanoyl-sn-glycerol 3-phosphate  (cytosol)
   Genes: WP_081648712.1

11. CDP-diacylglycerol synthetase (n-C14:0), EC 2.7.7.41
   CTP + H+ + 1,2-ditetradecanoyl-sn-glycerol 3-phosphate → CDP-1,2-ditetradecanoylglycerol + Diphosphate  (cytosol)

12. Phosphatidylglycerol synthase (n-C14:0)
   CDP-1,2-ditetradecanoylglycerol + Glycerol 3-phosphate → CMP + H+ + Phosphatidylglycerophosphate (ditetradecanoyl, n-C14:0)  (cytosol)
   Genes: WP_081648752.1

13. Phosphatidylserine syntase (n-C14:0)
   CDP-1,2-ditetradecanoylglycerol + L-Serine → CMP + H+ + Phosphatidylserine (ditetradecanoyl, n-C14:0)  (cytosol)

14. Phosphatidylserine decarboxylase (n-C14:0)
   H+ + Phosphatidylserine (ditetradecanoyl, n-C14:0) → CO2 + Phosphatidylethanolamine (ditetradecanoyl, n-C14:0)  (cytosol)

15. Acyl-(acyl carrier protein):phosphate acyltransferase (C14:1)
   H+ + Phosphate + Cis-tetradec-7-enoyl-[acyl-carrier protein] (n-C14:1) → Acyl carrier protein + Tetradecanoyl-phosphate (n-C14:1)  (cytosol)
   Genes: WP_022695334.1 or (WP_022695231.1 and WP_022695334.1)

16. Acyl-phosphate:glycerol-3-phosphate acyltransferase (C14:1)
   Glycerol 3-phosphate + Tetradecanoyl-phosphate (n-C14:1) → 1-tetradec-7-enoyl-sn-glycerol 3-phosphate + H+ + Phosphate  (cytosol)
   Genes: WP_022695241.1

17. 1-tetradec-7-enoyl-sn-glycerol 3-phosphate O-acyltransferase (n-C14:1), EC 2.3.1.51
   1-tetradec-7-enoyl-sn-glycerol 3-phosphate + Cis-tetradec-7-enoyl-[acyl-carrier protein] (n-C14:1) → Acyl carrier protein + 1,2-ditetradec-7-enoyl-sn-glycerol 3-phosphate  (cytosol)
   Genes: WP_081648712.1

18. CDP-diacylglycerol synthetase (n-C14:1), EC 2.7.7.41
   CTP + H+ + 1,2-ditetradec-7-enoyl-sn-glycerol 3-phosphate → CDP-1,2-ditetradec-7-enoylglycerol + Diphosphate  (cytosol)

19. Phosphatidylglycerol synthase (n-C14:1)
   CDP-1,2-ditetradec-7-enoylglycerol + Glycerol 3-phosphate → CMP + H+ + Phosphatidylglycerophosphate (ditetradec-7-enoyl, n-C14:1)  (cytosol)
   Genes: WP_081648752.1

20. Phosphatidylserine syntase (n-C14:1)
   CDP-1,2-ditetradec-7-enoylglycerol + L-Serine → CMP + H+ + Phosphatidylserine (ditetradec-7-enoyl, n-C14:1)  (cytosol)

21. Phosphatidylserine decarboxylase (n-C14:1)
   H+ + Phosphatidylserine (ditetradec-7-enoyl, n-C14:1) → CO2 + Phosphatidylethanolamine (ditetradec-7-enoyl, n-C14:1)  (cytosol)

22. Acyl-(acyl carrier protein):phosphate acyltransferase (C16:0)
   H+ + Palmitoyl-ACP (n-C16:0ACP) + Phosphate → Acyl carrier protein + Hexadecanoyl-phosphate (n-C16:0)  (cytosol)
   Genes: WP_022695334.1 or (WP_022695231.1 and WP_022695334.1)

23. Acyl-phosphate:glycerol-3-phosphate acyltransferase (C16:0)
   Glycerol 3-phosphate + Hexadecanoyl-phosphate (n-C16:0) → 1-hexadecanoyl-sn-glycerol 3-phosphate + H+ + Phosphate  (cytosol)
   Genes: WP_022695241.1

24. 1-hexadecanoyl-sn-glycerol 3-phosphate O-acyltransferase (n-C16:0), EC 2.3.1.51
   1-hexadecanoyl-sn-glycerol 3-phosphate + Palmitoyl-ACP (n-C16:0ACP) → Acyl carrier protein + 1,2-dihexadecanoyl-sn-glycerol 3-phosphate  (cytosol)
   Genes: WP_022695574.1 or WP_081648712.1

25. CDP-diacylglycerol synthetase (n-C16:0), EC 2.7.7.41
   CTP + H+ + 1,2-dihexadecanoyl-sn-glycerol 3-phosphate → CDP-1,2-dihexadecanoylglycerol + Diphosphate  (cytosol)
   Genes: WP_081648820.1

26. Phosphatidylglycerol synthase (n-C16:0), EC 2.7.8.5
   CDP-1,2-dihexadecanoylglycerol + Glycerol 3-phosphate → CMP + H+ + Phosphatidylglycerophosphate (dihexadecanoyl, n-C16:0)  (cytosol)
   Genes: WP_081648752.1

27. Phosphatidylserine syntase (n-C16:0), EC 2.7.8.8
   CDP-1,2-dihexadecanoylglycerol + L-Serine → CMP + H+ + Phosphatidylserine (dihexadecanoyl, n-C16:0)  (cytosol)

28. Phosphatidylserine decarboxylase (n-C16:0), EC 4.1.1.65
   H+ + Phosphatidylserine (dihexadecanoyl, n-C16:0) → CO2 + Phosphatidylethanolamine (dihexadecanoyl, n-C16:0)  (cytosol)
   Genes: WP_033233193.1

29. Acyl-(acyl carrier protein):phosphate acyltransferase (C16:1)
   H+ + Cis-hexadec-9-enoyl-[acyl-carrier protein] (n-C16:1) + Phosphate → Acyl carrier protein + Hexadecanoyl-phosphate (n-C16:1)  (cytosol)
   Genes: WP_022695334.1 or (WP_022695231.1 and WP_022695334.1)

30. Acyl-phosphate:glycerol-3-phosphate acyltransferase (C16:1)
   Glycerol 3-phosphate + Hexadecanoyl-phosphate (n-C16:1) → 1-hexadec-9-enoyl-sn-glycerol 3-phosphate + H+ + Phosphate  (cytosol)
   Genes: WP_022695241.1

31. 1-hexadec-7-enoyl-sn-glycerol 3-phosphate O-acyltransferase (n-C16:1), EC 2.3.1.51
   1-hexadec-9-enoyl-sn-glycerol 3-phosphate + Cis-hexadec-9-enoyl-[acyl-carrier protein] (n-C16:1) → Acyl carrier protein + 1,2-dihexadec-9-enoyl-sn-glycerol 3-phosphate  (cytosol)
   Genes: WP_081648712.1

32. CDP-diacylglycerol synthetase (n-C16:1), EC 2.7.7.41
   CTP + H+ + 1,2-dihexadec-9-enoyl-sn-glycerol 3-phosphate → CDP-1,2-dihexadec-9-enoylglycerol + Diphosphate  (cytosol)
   Genes: WP_081648820.1

33. Phosphatidylglycerol synthase (n-C16:1), EC 2.7.8.5
   CDP-1,2-dihexadec-9-enoylglycerol + Glycerol 3-phosphate → CMP + H+ + Phosphatidylglycerophosphate (dihexadec-9-enoyl, n-C16:1)  (cytosol)
   Genes: WP_081648752.1

34. Phosphatidylserine syntase (n-C16:1), EC 2.7.8.8
   CDP-1,2-dihexadec-9-enoylglycerol + L-Serine → CMP + H+ + Phosphatidylserine (dihexadec-9-enoyl, n-C16:1)  (cytosol)

35. Phosphatidylserine decarboxylase (n-C16:1), EC 4.1.1.65
   H+ + Phosphatidylserine (dihexadec-9-enoyl, n-C16:1) → CO2 + Phosphatidylethanolamine (dihexadec-9enoyl, n-C16:1)  (cytosol)

36. Acyl-(acyl carrier protein):phosphate acyltransferase (C18:0)
   H+ + Octadecanoyl-ACP (n-C18:0ACP) + Phosphate → Acyl carrier protein + Octadecanoyl-phosphate (n-C18:0)  (cytosol)
   Genes: WP_022695334.1 or (WP_022695231.1 and WP_022695334.1)

37. Acyl-phosphate:glycerol-3-phosphate acyltransferase (C18:0)
   Glycerol 3-phosphate + Octadecanoyl-phosphate (n-C18:0) → 1-octadecanoyl-sn-glycerol 3-phosphate + H+ + Phosphate  (cytosol)
   Genes: WP_022695241.1

38. 1-octadecanoyl-sn-glycerol 3-phosphate O-acyltransferase (n-C18:0), EC 2.3.1.51
   1-octadecanoyl-sn-glycerol 3-phosphate + Octadecanoyl-ACP (n-C18:0ACP) → Acyl carrier protein + 1,2-dioctadecanoyl-sn-glycerol 3-phosphate  (cytosol)
   Genes: WP_081648712.1

39. CDP-diacylglycerol synthetase (n-C18:0), EC 2.7.7.41
   CTP + H+ + 1,2-dioctadecanoyl-sn-glycerol 3-phosphate → CDP-1,2-dioctadecanoylglycerol + Diphosphate  (cytosol)
   Genes: WP_081648820.1

40. Phosphatidylglycerol synthase (n-C18:0), EC 2.7.8.5
   CDP-1,2-dioctadecanoylglycerol + Glycerol 3-phosphate → CMP + H+ + Phosphatidylglycerophosphate (dioctadecanoyl, n-C18:0)  (cytosol)
   Genes: WP_081648752.1

41. Acyl-(acyl carrier protein):phosphate acyltransferase (C18:1)
   H+ + Cis-octadec-11-enoyl-[acyl-carrier protein] (n-C18:1) + Phosphate → Acyl carrier protein + Octadecanoyl-phosphate (n-C18:1)  (cytosol)
   Genes: WP_022695334.1 or (WP_022695231.1 and WP_022695334.1)

42. Acyl-phosphate:glycerol-3-phosphate acyltransferase (C18:1)
   Glycerol 3-phosphate + Octadecanoyl-phosphate (n-C18:1) → 1-octadec-11-enoyl-sn-glycerol 3-phosphate + H+ + Phosphate  (cytosol)
   Genes: WP_022695241.1

43. 1-octadec-7-enoyl-sn-glycerol 3-phosphate O-acyltransferase (n-C18:1), EC 2.3.1.51
   1-octadec-11-enoyl-sn-glycerol 3-phosphate + Cis-octadec-11-enoyl-[acyl-carrier protein] (n-C18:1) → Acyl carrier protein + 1,2-dioctadec-11-enoyl-sn-glycerol 3-phosphate  (cytosol)
   Genes: WP_081648712.1

44. CDP-diacylglycerol synthetase (n-C18:1), EC 2.7.7.41
   CTP + H+ + 1,2-dioctadec-11-enoyl-sn-glycerol 3-phosphate → CDP-1,2-dioctadec-11-enoylglycerol + Diphosphate  (cytosol)
   Genes: WP_081648820.1

45. Phosphatidylglycerol synthase (n-C18:1), EC 2.7.8.5
   CDP-1,2-dioctadec-11-enoylglycerol + Glycerol 3-phosphate → CMP + H+ + Phosphatidylglycerophosphate (dioctadec-11-enoyl, n-C18:1)  (cytosol)
   Genes: WP_081648752.1

46. Lysophospholipase L2 (2-acylglycerophosphotidate, n-C12:0), EC 3.1.1.5
   2-dodecanoyl-sn-glycerol 3-phosphate + H2O → Dodecanoate (n-C12:0) + Glycerol 3-phosphate + 2 H+  (cytosol)
   Genes: WP_022693212.1

47. 2-acyl-glycerophospho-ethanolamine acyltransferase (n-C12:0)
   2-Acyl-sn-glycero-3-phosphoethanolamine (n-C12:0) + ATP + Dodecanoate (n-C12:0) → AMP + Phosphatidylethanolamine (didodecanoyl, n-C12:0) + Diphosphate  (cytosol)
   Genes: WP_022695455.1

48. 2-acyl-glycerophospho-glycerol acyltransferase (n-C12:0)
   2-Acyl-sn-glycero-3-phosphoglycerol (n-C12:0) + ATP + Dodecanoate (n-C12:0) → AMP + Phosphatidylglycerol (didodecanoyl, n-C12:0) + Diphosphate  (cytosol)
   Genes: WP_022695455.1

49. Glycerol-3-phosphate acyltransferase (C12:0), EC 2.3.1.15
   Dodecanoyl-ACP (n-C12:0ACP) + Glycerol 3-phosphate → 1-dodecanoyl-sn-glycerol 3-phosphate + Acyl carrier protein  (cytosol)
   Genes: WP_022695334.1

50. Glycerol-3-phosphate acyltransferase (C14:0), EC 2.3.1.15
   Glycerol 3-phosphate + Myristoyl-ACP (n-C14:0ACP) → 1-tetradecanoyl-sn-glycerol 3-phosphate + Acyl carrier protein  (cytosol)
   Genes: WP_022695334.1

51. Glycerol-3-phosphate acyltransferase (C16:0), EC 2.3.1.15
   Glycerol 3-phosphate + Palmitoyl-ACP (n-C16:0ACP) → 1-hexadecanoyl-sn-glycerol 3-phosphate + Acyl carrier protein  (cytosol)
   Genes: WP_022695241.1 or WP_022695334.1

52. Glycerol-3-phosphate acyltransferase (C16:1), EC 2.3.1.15
   Glycerol 3-phosphate + Cis-hexadec-9-enoyl-[acyl-carrier protein] (n-C16:1) → 1-hexadec-9-enoyl-sn-glycerol 3-phosphate + Acyl carrier protein  (cytosol)
   Genes: WP_022695241.1 or WP_022695334.1

53. Glycerol-3-phosphate acyltransferase (C18:0), EC 2.3.1.15
   Glycerol 3-phosphate + Octadecanoyl-ACP (n-C18:0ACP) → 1-octadecanoyl-sn-glycerol 3-phosphate + Acyl carrier protein  (cytosol)
   Genes: WP_022695241.1 or WP_022695334.1

54. Glycerol-3-phosphate acyltransferase (C18:1), EC 2.3.1.15
   Glycerol 3-phosphate + Cis-octadec-11-enoyl-[acyl-carrier protein] (n-C18:1) → 1-octadec-11-enoyl-sn-glycerol 3-phosphate + Acyl carrier protein  (cytosol)
   Genes: WP_022695241.1 or WP_022695334.1

55. Glycerol-3-phosphate dehydrogenase (NAD), EC 1.1.1.94
   Glycerol 3-phosphate + Nicotinamide adenine dinucleotide ⇌ Dihydroxyacetone phosphate + H+ + Nicotinamide adenine dinucleotide - reduced  (cytosol)
   Genes: WP_022693494.1 or WP_022695295.1 or WP_027441335.1

56. Glycerol-3-phosphate dehydrogenase (NADP), EC 1.1.1.94
   Dihydroxyacetone phosphate + H+ + Nicotinamide adenine dinucleotide phosphate - reduced → Glycerol 3-phosphate + Nicotinamide adenine dinucleotide phosphate  (cytosol)
   Genes: WP_022695295.1

57. Lysophospholipase L2 (2-acylglycerophosphotidate, n-C14:0), EC 3.1.1.5
   2-tetradecanoyl-sn-glycerol 3-phosphate + H2O → Glycerol 3-phosphate + 2 H+ + Tetradecanoate (n-C14:0)  (cytosol)
   Genes: WP_022693212.1

58. 2-acyl-glycerophospho-ethanolamine acyltransferase (n-C14:0)
   2-Acyl-sn-glycero-3-phosphoethanolamine (n-C14:0) + ATP + Tetradecanoate (n-C14:0) → AMP + Phosphatidylethanolamine (ditetradecanoyl, n-C14:0) + Diphosphate  (cytosol)
   Genes: WP_022695455.1

59. 2-acyl-glycerophospho-glycerol acyltransferase (n-C14:0)
   2-Acyl-sn-glycero-3-phosphoglycerol (n-C14:0) + ATP + Tetradecanoate (n-C14:0) → AMP + Phosphatidylglycerol (ditetradecanoyl, n-C14:0) + Diphosphate  (cytosol)
   Genes: WP_022695455.1

60. Lysophospholipase L2 (2-acylglycerophosphotidate, n-C14:1), EC 3.1.1.5
   2-tetradec-7-enoyl-sn-glycerol 3-phosphate + H2O → Glycerol 3-phosphate + 2 H+ + Tetradecenoate (n-C14:1)  (cytosol)
   Genes: WP_022693212.1

61. 2-acyl-glycerophospho-ethanolamine acyltransferase (n-C14:1)
   2-Acyl-sn-glycero-3-phosphoethanolamine (n-C14:1) + ATP + Tetradecenoate (n-C14:1) → AMP + Phosphatidylethanolamine (ditetradec-7-enoyl, n-C14:1) + Diphosphate  (cytosol)
   Genes: WP_022695455.1

62. 2-acyl-glycerophospho-glycerol acyltransferase (n-C14:1)
   2-Acyl-sn-glycero-3-phosphoglycerol (n-C14:1) + ATP + Tetradecenoate (n-C14:1) → AMP + Phosphatidylglycerol (ditetradec-7-enoyl, n-C14:1) + Diphosphate  (cytosol)
   Genes: WP_022695455.1

63. Lysophospholipase L2 (2-acylglycerophosphotidate, n-C16:0), EC 3.1.1.5
   2-hexadecanoyl-sn-glycerol 3-phosphate + H2O → Glycerol 3-phosphate + 2 H+ + Hexadecanoate (n-C16:0)  (cytosol)
   Genes: WP_022693212.1

64. 2-acyl-glycerophospho-ethanolamine acyltransferase (n-C16:0), EC 2.3.1.40
   2-Acyl-sn-glycero-3-phosphoethanolamine (n-C16:0) + ATP + Hexadecanoate (n-C16:0) → AMP + Phosphatidylethanolamine (dihexadecanoyl, n-C16:0) + Diphosphate  (cytosol)
   Genes: WP_022695455.1

65. 2-acyl-glycerophospho-glycerol acyltransferase (n-C16:0)
   2-Acyl-sn-glycero-3-phosphoglycerol (n-C16:0) + ATP + Hexadecanoate (n-C16:0) → AMP + Phosphatidylglycerol (dihexadecanoyl, n-C16:0) + Diphosphate  (cytosol)
   Genes: WP_022695455.1

66. Lysophospholipase L2 (2-acylglycerophosphotidate, n-C16:1)
   2-hexadec-9-enoyl-sn-glycerol 3-phosphate + H2O → Glycerol 3-phosphate + 2 H+ + Hexadecenoate (n-C16:1)  (cytosol)
   Genes: WP_022693212.1

67. 2-acyl-glycerophospho-ethanolamine acyltransferase (n-C16:1)
   2-Acyl-sn-glycero-3-phosphoethanolamine (n-C16:1) + ATP + Hexadecenoate (n-C16:1) → AMP + Phosphatidylethanolamine (dihexadec-9enoyl, n-C16:1) + Diphosphate  (cytosol)
   Genes: WP_022695455.1

68. 2-acyl-glycerophospho-glycerol acyltransferase (n-C16:1)
   2-Acyl-sn-glycero-3-phosphoglycerol (n-C16:1) + ATP + Hexadecenoate (n-C16:1) → AMP + Phosphatidylglycerol (dihexadec-9-enoyl, n-C16:1) + Diphosphate  (cytosol)
   Genes: WP_022695455.1

69. Lysophospholipase L2 (2-acylglycerophosphotidate, n-C18:0), EC 3.1.1.5
   2-octadecanoyl-sn-glycerol 3-phosphate + H2O → Glycerol 3-phosphate + 2 H+ + Octadecanoate (n-C18:0)  (cytosol)
   Genes: WP_022693212.1

70. 2-acyl-glycerophospho-ethanolamine acyltransferase (n-C18:0), EC 2.3.1.40
   2-Acyl-sn-glycero-3-phosphoethanolamine (n-C18:0) + ATP + Octadecanoate (n-C18:0) → AMP + Phosphatidylethanolamine (dioctadecanoyl, n-C18:0) + Diphosphate  (cytosol)
   Genes: WP_022695455.1

71. 2-acyl-glycerophospho-glycerol acyltransferase (n-C18:0)
   2-Acyl-sn-glycero-3-phosphoglycerol (n-C18:0) + ATP + Octadecanoate (n-C18:0) → AMP + Phosphatidylglycerol (dioctadecanoyl, n-C18:0) + Diphosphate  (cytosol)
   Genes: WP_022695455.1

72. Lysophospholipase L2 (2-acylglycerophosphotidate, n-C18:1)
   2-octadec-11-enoyl-sn-glycerol 3-phosphate + H2O → Glycerol 3-phosphate + 2 H+ + Octadecenoate (n-C18:1)  (cytosol)
   Genes: WP_022693212.1

73. 2-acyl-glycerophospho-ethanolamine acyltransferase (n-C18:1)
   2-Acyl-sn-glycero-3-phosphoethanolamine (n-C18:1) + ATP + Octadecenoate (n-C18:1) → AMP + Phosphatidylethanolamine (dioctadec-11-enoyl, n-C18:1) + Diphosphate  (cytosol)
   Genes: WP_022695455.1

74. 2-acyl-glycerophospho-glycerol acyltransferase (n-C18:1)
   2-Acyl-sn-glycero-3-phosphoglycerol (n-C18:1) + ATP + Octadecenoate (n-C18:1) → AMP + Phosphatidylglycerol (dioctadec-11-enoyl, n-C18:1) + Diphosphate  (cytosol)
   Genes: WP_022695455.1

75. Lysophospholipase L2 (2-acylglycerophosphoethanolamine, n-C12:0)
   2-Acyl-sn-glycero-3-phosphoethanolamine (n-C12:0) + H2O → Dodecanoate (n-C12:0) + Sn-Glycero-3-phosphoethanolamine + H+  (cytosol)
   Genes: WP_022693212.1

76. Glycerophosphodiester phosphodiesterase (Glycerophosphoethanolamine), EC 3.1.4.46
   Sn-Glycero-3-phosphoethanolamine + H2O → Ethanolamine + Glycerol 3-phosphate + H+  (cytosol)
   Genes: WP_022695016.1 or WP_022695670.1 or WP_081648690.1

77. Lysophospholipase L2 (2-acylglycerophosphoethanolamine, n-C14:0)
   2-Acyl-sn-glycero-3-phosphoethanolamine (n-C14:0) + H2O → Sn-Glycero-3-phosphoethanolamine + H+ + Tetradecanoate (n-C14:0)  (cytosol)
   Genes: WP_022693212.1

78. Lysophospholipase L2 (2-acylglycerophosphoethanolamine, n-C14:1)
   2-Acyl-sn-glycero-3-phosphoethanolamine (n-C14:1) + H2O → Sn-Glycero-3-phosphoethanolamine + H+ + Tetradecenoate (n-C14:1)  (cytosol)
   Genes: WP_022693212.1

79. Lysophospholipase L2 (2-acylglycerophosphoethanolamine, n-C16:0), EC 3.1.1.5
   2-Acyl-sn-glycero-3-phosphoethanolamine (n-C16:0) + H2O → Sn-Glycero-3-phosphoethanolamine + H+ + Hexadecanoate (n-C16:0)  (cytosol)
   Genes: WP_022693212.1

80. Lysophospholipase L2 (2-acylglycerophosphoethanolamine, n-C16:1)
   2-Acyl-sn-glycero-3-phosphoethanolamine (n-C16:1) + H2O → Sn-Glycero-3-phosphoethanolamine + H+ + Hexadecenoate (n-C16:1)  (cytosol)
   Genes: WP_022693212.1

81. Lysophospholipase L2 (2-acylglycerophosphoglycerol, n-C12:0)
   2-Acyl-sn-glycero-3-phosphoglycerol (n-C12:0) + H2O → Dodecanoate (n-C12:0) + Glycerophosphoglycerol + H+  (cytosol)
   Genes: WP_022693212.1

82. Glycerophosphodiester phosphodiesterase (Glycerophosphoglycerol), EC 3.1.4.46
   Glycerophosphoglycerol + H2O → Glycerol + Glycerol 3-phosphate + H+  (cytosol)

83. Lysophospholipase L2 (2-acylglycerophosphoglycerol, n-C14:0)
   2-Acyl-sn-glycero-3-phosphoglycerol (n-C14:0) + H2O → Glycerophosphoglycerol + H+ + Tetradecanoate (n-C14:0)  (cytosol)
   Genes: WP_022693212.1

84. Lysophospholipase L2 (2-acylglycerophosphoglycerol, n-C14:1)
   2-Acyl-sn-glycero-3-phosphoglycerol (n-C14:1) + H2O → Glycerophosphoglycerol + H+ + Tetradecenoate (n-C14:1)  (cytosol)
   Genes: WP_022693212.1

85. Lysophospholipase L2 (2-acylglycerophosphoglycerol, n-C16:0)
   2-Acyl-sn-glycero-3-phosphoglycerol (n-C16:0) + H2O → Glycerophosphoglycerol + H+ + Hexadecanoate (n-C16:0)  (cytosol)
   Genes: WP_022693212.1

86. Lysophospholipase L2 (2-acylglycerophosphoglycerol, n-C16:1)
   2-Acyl-sn-glycero-3-phosphoglycerol (n-C16:1) + H2O → Glycerophosphoglycerol + H+ + Hexadecenoate (n-C16:1)  (cytosol)
   Genes: WP_022693212.1

87. Lysophospholipase L2 (2-acylglycerophosphoglycerol, n-C18:0)
   2-Acyl-sn-glycero-3-phosphoglycerol (n-C18:0) + H2O → Glycerophosphoglycerol + H+ + Octadecanoate (n-C18:0)  (cytosol)
   Genes: WP_022693212.1

88. Lysophospholipase L2 (2-acylglycerophosphoglycerol, n-C18:1)
   2-Acyl-sn-glycero-3-phosphoglycerol (n-C18:1) + H2O → Glycerophosphoglycerol + H+ + Octadecenoate (n-C18:1)  (cytosol)
   Genes: WP_022693212.1

89. Phosphatidylglycerol phosphate phosphatase (periplasm, n-C14:0), EC 3.1.3.27
   H2O + Phosphatidylglycerophosphate (didodecanoyl, n-C12:0) → Phosphatidylglycerol (didodecanoyl, n-C12:0) + Phosphate  (periplasm)

90. Phospholipase A1 (phosphatidylglycerol, n-C12:0) (periplasm)
   H2O + Phosphatidylglycerol (didodecanoyl, n-C12:0) → 2-Acyl-sn-glycero-3-phosphoglycerol (n-C12:0) + Dodecanoate (n-C12:0) + H+  (periplasm)

91. Phosphatidylglycerol phosphate phosphatase (periplasm, n-C14:0)
   H2O + Phosphatidylglycerophosphate (ditetradecanoyl, n-C14:0) → Phosphatidylglycerol (ditetradecanoyl, n-C14:0) + Phosphate  (periplasm)

92. Phospholipase A1 (phosphatidylglycerol, n-C14:0) (periplasm)
   H2O + Phosphatidylglycerol (ditetradecanoyl, n-C14:0) → 2-Acyl-sn-glycero-3-phosphoglycerol (n-C14:0) + H+ + Tetradecanoate (n-C14:0)  (periplasm)

93. Phosphatidylglycerol phosphate phosphatase (periplasm, n-C14:1)
   H2O + Phosphatidylglycerophosphate (ditetradec-7-enoyl, n-C14:1) → Phosphatidylglycerol (ditetradec-7-enoyl, n-C14:1) + Phosphate  (periplasm)

94. Phospholipase A1 (phosphatidylglycerol, n-C14:1) (periplasm)
   H2O + Phosphatidylglycerol (ditetradec-7-enoyl, n-C14:1) → 2-Acyl-sn-glycero-3-phosphoglycerol (n-C14:1) + H+ + Tetradecenoate (n-C14:1)  (periplasm)

95. Phosphatidylglycerol phosphate phosphatase (periplasm, n-C16:0), EC 3.1.3.27
   H2O + Phosphatidylglycerophosphate (dihexadecanoyl, n-C16:0) → Phosphatidylglycerol (dihexadecanoyl, n-C16:0) + Phosphate  (periplasm)

96. Phospholipase A1 (phosphatidylglycerol, n-C16:0) (periplasm)
   H2O + Phosphatidylglycerol (dihexadecanoyl, n-C16:0) → 2-Acyl-sn-glycero-3-phosphoglycerol (n-C16:0) + H+ + Hexadecanoate (n-C16:0)  (periplasm)

97. Phosphatidylglycerol phosphate phosphatase (periplasm, n-C16:1), EC 3.1.3.27
   H2O + Phosphatidylglycerophosphate (dihexadec-9-enoyl, n-C16:1) → Phosphatidylglycerol (dihexadec-9-enoyl, n-C16:1) + Phosphate  (periplasm)

98. Phospholipase A1 (phosphatidylglycerol, n-C16:1) (periplasm)
   H2O + Phosphatidylglycerol (dihexadec-9-enoyl, n-C16:1) → 2-Acyl-sn-glycero-3-phosphoglycerol (n-C16:1) + H+ + Hexadecenoate (n-C16:1)  (periplasm)

99. Phosphatidylglycerol phosphate phosphatase (periplasm, n-C18:0), EC 3.1.3.27
   H2O + Phosphatidylglycerophosphate (dioctadecanoyl, n-C18:0) → Phosphatidylglycerol (dioctadecanoyl, n-C18:0) + Phosphate  (periplasm)

100. Phospholipase A1 (phosphatidylglycerol, n-C18:0) (periplasm)
   H2O + Phosphatidylglycerol (dioctadecanoyl, n-C18:0) → 2-Acyl-sn-glycero-3-phosphoglycerol (n-C18:0) + H+ + Octadecanoate (n-C18:0)  (periplasm)

101. Phosphatidylglycerol phosphate phosphatase (periplasm, n-C18:1), EC 3.1.3.27
   H2O + Phosphatidylglycerophosphate (dioctadec-11-enoyl, n-C18:1) → Phosphatidylglycerol (dioctadec-11-enoyl, n-C18:1) + Phosphate  (periplasm)

102. Phospholipase A1 (phosphatidylglycerol, n-C18:1) (periplasm)
   H2O + Phosphatidylglycerol (dioctadec-11-enoyl, n-C18:1) → 2-Acyl-sn-glycero-3-phosphoglycerol (n-C18:1) + H+ + Octadecenoate (n-C18:1)  (periplasm)

103. Phospholipase A1 (phosphatidate, n-C12:0) (periplasm), EC 3.1.1.32
   H2O + 1,2-didodecanoyl-sn-glycerol 3-phosphate → 2-dodecanoyl-sn-glycerol 3-phosphate + Dodecanoate (n-C12:0)  (periplasm)

104. Phospholipase A1 (phosphatidate, n-C14:0) (periplasm), EC 3.1.1.32
   H2O + 1,2-ditetradecanoyl-sn-glycerol 3-phosphate → 2-tetradecanoyl-sn-glycerol 3-phosphate + Tetradecanoate (n-C14:0)  (periplasm)

105. Phospholipase A1 (phosphatidate, n-C14:1) (periplasm), EC 3.1.1.32
   H2O + 1,2-ditetradec-7-enoyl-sn-glycerol 3-phosphate → 2-tetradec-7-enoyl-sn-glycerol 3-phosphate + Tetradecenoate (n-C14:1)  (periplasm)

106. Phospholipase A1 (phosphatidate, n-C16:0) (periplasm), EC 3.1.1.32
   H2O + 1,2-dihexadecanoyl-sn-glycerol 3-phosphate → 2-hexadecanoyl-sn-glycerol 3-phosphate + Hexadecanoate (n-C16:0)  (periplasm)

107. Phospholipase A1 (phosphatidate, n-C16:1) (periplasm)
   H2O + 1,2-dihexadec-9-enoyl-sn-glycerol 3-phosphate → 2-hexadec-9-enoyl-sn-glycerol 3-phosphate + Hexadecenoate (n-C16:1)  (periplasm)

108. Phospholipase A1 (phosphatidate, n-C18:0) (periplasm), EC 3.1.1.32
   H2O + 1,2-dioctadecanoyl-sn-glycerol 3-phosphate → 2-octadecanoyl-sn-glycerol 3-phosphate + Octadecanoate (n-C18:0)  (periplasm)

109. Phospholipase A1 (phosphatidate, n-C18:1) (periplasm)
   H2O + 1,2-dioctadec-11-enoyl-sn-glycerol 3-phosphate → 2-octadec-11-enoyl-sn-glycerol 3-phosphate + Octadecenoate (n-C18:1)  (periplasm)

110. Phospholipase A1 (phosphatidylethanolamine, n-C12:0) (periplasm)
   H2O + Phosphatidylethanolamine (didodecanoyl, n-C12:0) → 2-Acyl-sn-glycero-3-phosphoethanolamine (n-C12:0) + Dodecanoate (n-C12:0) + H+  (periplasm)

111. Phospholipase A1 (phosphatidylethanolamine, n-C14:0) (periplasm)
   H2O + Phosphatidylethanolamine (ditetradecanoyl, n-C14:0) → 2-Acyl-sn-glycero-3-phosphoethanolamine (n-C14:0) + H+ + Tetradecanoate (n-C14:0)  (periplasm)

112. Phospholipase A1 (phosphatidylethanolamine, n-C14:1) (periplasm)
   H2O + Phosphatidylethanolamine (ditetradec-7-enoyl, n-C14:1) → 2-Acyl-sn-glycero-3-phosphoethanolamine (n-C14:1) + H+ + Tetradecenoate (n-C14:1)  (periplasm)

113. Phospholipase A1 (phosphatidylethanolamine, n-C16:0) (periplasm), EC 3.1.1.32
   H2O + Phosphatidylethanolamine (dihexadecanoyl, n-C16:0) → 2-Acyl-sn-glycero-3-phosphoethanolamine (n-C16:0) + H+ + Hexadecanoate (n-C16:0)  (periplasm)

114. Phospholipase A1 (phosphatidylethanolamine, n-C16:1) (periplasm)
   H2O + Phosphatidylethanolamine (dihexadec-9enoyl, n-C16:1) → 2-Acyl-sn-glycero-3-phosphoethanolamine (n-C16:1) + H+ + Hexadecenoate (n-C16:1)  (periplasm)

115. Phospholipase A1 (phosphatidylethanolamine, n-C18:0) (periplasm), EC 3.1.1.32
   H2O + Phosphatidylethanolamine (dioctadecanoyl, n-C18:0) → 2-Acyl-sn-glycero-3-phosphoethanolamine (n-C18:0) + H+ + Octadecanoate (n-C18:0)  (periplasm)

116. Phospholipase A1 (phosphatidylethanolamine, n-C18:1) (periplasm)
   H2O + Phosphatidylethanolamine (dioctadec-11-enoyl, n-C18:1) → 2-Acyl-sn-glycero-3-phosphoethanolamine (n-C18:1) + H+ + Octadecenoate (n-C18:1)  (periplasm)

Genes: WP_022695455.1, WP_022695334.1, WP_022695231.1, WP_081648712.1, WP_022695574.1, WP_022695241.1, WP_081648820.1, WP_022693494.1, WP_022695295.1, WP_027441335.1, WP_022695016.1, WP_022695670.1, WP_081648690.1, WP_022693212.1, WP_081648752.1, WP_033233193.1